Folate metabolism in Enterobacter hormaechei ATCC 49162
Subsystem of AGORA2 Enterobacter hormaechei ATCC 49162, a genome-scale metabolic model of Enterobacter hormaechei ATCC 49162, version 2.01. It holds 29 reactions and 33 genes.

1. 4-amino-4-deoxychorismate synthase (ADCS), EC 2.6.1.85
   chorismate + L-glutamine -> 4-amino-4-deoxychorismate + L-glutamate  (cytosol)
   Genes: 888063.3.2640_22.peg or 888063.3.4035_21.peg

2. 4-aminobenzoate synthase (ADCL), EC 4.1.3.38
   4-amino-4-deoxychorismate -> 4-Aminobenzoate + proton + Pyruvate  (cytosol)
   Genes: 888063.3.726.peg

3. dihydropteroate synthase (DHPS), EC 2.5.1.15
   2-Amino-4-hydroxy-6-hydroxymethyl-7,8-dihydropteridine + 4-Aminobenzoate -> Dihydropteroate + Water  (cytosol)
   Genes: (folP or BH712_RS20480) or aroA

4. dihydrofolate synthase (DHFS), EC 6.3.2.12
   ATP + Dihydropteroate + L-glutamate -> ADP + 7,8-Dihydrofolate + proton + hydrogenphosphate  (cytosol)
   Genes: 888063.3.3090_11_19.peg

5. dihydrofolate reductase (DHFOR2), EC 1.5.1.3
   7,8-Dihydrofolate + Nicotinamide adenine dinucleotide phosphate <-> Folate + Nicotinamide adenine dinucleotide phosphate - reduced  (cytosol)
   Genes: BH712_RS03645 or (folA or BH712_RS10795 or BH712_RS24025 or dfrA51)

6. Dihydrofolate Reductase (DHFR), EC 1.5.1.3
   7,8-Dihydrofolate + proton + Nicotinamide adenine dinucleotide phosphate - reduced <-> Nicotinamide adenine dinucleotide phosphate + 5,6,7,8-Tetrahydrofolate  (cytosol)
   Genes: 888063.3.1700_12.peg or 888063.3.4414_12.peg

7. 5-Formyltetrahydrofolate:L-glutamate N-formiminotransferase (5MTHFGLUNFT)
   5-formyltetrahydrofolate(2-) + L-glutamate <-> proton + N-Formyl-L-glutamate + 5,6,7,8-Tetrahydrofolate  (cytosol)
   Genes: fmt or BH712_RS19925

8. TetrahydrofolateL-glutamate gamma-ligase (ADP-forming) (FPGS_tm), EC 6.3.2.17
   ATP + L-glutamate + 5,6,7,8-Tetrahydrofolate -> ADP + proton + hydrogenphosphate + Tetrahydrofolyl-[Glu](2)  (cytosol)
   Genes: 888063.3.3090_11_19.peg

9. Glutamate formiminotransferase (EC 2.1.2.5) @ Glutamate formyltransferase (GLUFORT)
   5-Formiminotetrahydrofolate + L-glutamate <-> N-Formimidoyl-L-glutamate + proton + 5,6,7,8-Tetrahydrofolate  (cytosol)
   Genes: fmt or BH712_RS19925

10. Glycine Cleavage System (GLYCL), EC 2.1.2.10
   Glycine + Nicotinamide adenine dinucleotide + 5,6,7,8-Tetrahydrofolate -> Carbon dioxide + 5,10-Methylenetetrahydrofolate + Nicotinamide adenine dinucleotide - reduced + Ammonium  (cytosol)
   Genes: I6L63_RS02845 or (purN or BH712_RS16510)

11. methylenetetrahydrofolate reductase NADPH2 (METFR), EC 1.5.1.20
   5-Methyltetrahydrofolate + Nicotinamide adenine dinucleotide phosphate <-> 2 proton + 5,10-Methylenetetrahydrofolate + Nicotinamide adenine dinucleotide phosphate - reduced  (cytosol)
   Genes: BH712_RS15310 or metF

12. Methylenetetrahydrofolate Dehydrogenase (NADP) (MTHFD), EC 1.5.1.5
   5,10-Methylenetetrahydrofolate + Nicotinamide adenine dinucleotide phosphate <-> 5,10-Methenyltetrahydrofolate + Nicotinamide adenine dinucleotide phosphate - reduced  (cytosol)
   Genes: BH712_RS08660 and BH712_RS08660

13. aminomethyltransferase (FOMETR)
   5-formyltetrahydrofolate(2-) + proton <-> Water + 5,10-Methenyltetrahydrofolate  (cytosol)
   Genes: BH712_RS16510 or purN

14. Methenyltetrahydrofolate Cyclohydrolase (MTHFC), EC 3.5.4.9
   Water + 5,10-Methenyltetrahydrofolate <-> 10-Formyltetrahydrofolate + proton  (cytosol)
   Genes: BH712_RS08660 and BH712_RS08660

15. Folylpolyglutamate Synthetase (10Fthf) (FPGS7), EC 6.3.2.17
   10-Formyltetrahydrofolate + ATP + 4 L-glutamate -> 10-formyltetrahydrofolate-[Glu](5) + ADP + 3 Water + proton + hydrogenphosphate  (cytosol)
   Genes: BH712_RS17040 and BH712_RS17040

16. formyltetrahydrofolate deformylase (FTHFD), EC 3.5.1.10
   10-Formyltetrahydrofolate + Water -> Formate + proton + 5,6,7,8-Tetrahydrofolate  (cytosol)
   Genes: purU or BH712_RS01195

17. rxn03005 (THFHL)
   N2-Formyl-N1-(5-phospho-D-ribosyl)glycinamide + 2 proton + 5,6,7,8-Tetrahydrofolate <-> N1-(5-Phospho-D-ribosyl)glycinamide + Water + 5,10-Methenyltetrahydrofolate  (cytosol)
   Genes: purN or BH712_RS16510

18. dihydropteroate synthase (FOLD3), EC 2.5.1.15
   2-Amino-4-hydroxy-6-hydroxymethyl-7,8-dihydropteridine diphosphate + 4-Aminobenzoate -> Dihydropteroate + Diphosphate  (cytosol)
   Genes: 888063.3.3863.peg

19. alkaline phosphatase (Dihydroneopterin) (AKP1), EC 3.1.3.1
   7,8-dihydroneopterin 3-triphosphate(4-) + 3 Water -> Dihydroneopterin + 2 proton + 3 hydrogenphosphate  (cytosol)
   Genes: pglZ

20. dihydroneopterin aldolase (DHNPA), EC 4.1.2.25
   Dihydroneopterin -> 2-Amino-4-hydroxy-6-hydroxymethyl-7,8-dihydropteridine + glycolaldehyde  (cytosol)
   Genes: 888063.3.3734_7.peg

21. 2-amino-4-hydroxy-6-hydroxymethyldihydropteridine diphosphokinase (HPPK), EC 2.7.6.3
   2-Amino-4-hydroxy-6-hydroxymethyl-7,8-dihydropteridine + ATP -> 2-Amino-4-hydroxy-6-hydroxymethyl-7,8-dihydropteridine diphosphate + AMP + proton  (cytosol)
   Genes: 888063.3.1603.peg

22. Meso-diaminopimelate D-dehydrogenase (DAPMDH), EC 1.4.1.16
   meso-2,6-Diaminoheptanedioate + Water + Nicotinamide adenine dinucleotide phosphate <-> proton + L-2-Amino-6-oxopimelate + Nicotinamide adenine dinucleotide phosphate - reduced + Ammonium  (cytosol)
   Genes: 888063.3.3546.peg

23. Dihydroneopterin triphosphate pyrophosphatase (DNTPPA), EC 3.6.1.-
   7,8-dihydroneopterin 3-triphosphate(4-) + Water -> Dihydroneopterin monophosphate + proton + Diphosphate  (cytosol)

24. Dihydroneopterin monophosphate dephosphorylase (DNMPPA), EC 3.6.1.-
   Dihydroneopterin monophosphate + Water -> Dihydroneopterin + hydrogenphosphate  (cytosol)

25. 5-Formethyltetrahydrofolate Cyclo-Ligase (FTHFCL), EC 6.3.3.2
   5-formyltetrahydrofolate(2-) + ATP -> ADP + 5,10-Methenyltetrahydrofolate + hydrogenphosphate  (cytosol)
   Genes: BH712_RS21810 or I6L63_RS02780

26. GTP 7, 8-8, 9-Dihydrolase (r0120), EC 3.5.4.16
   GTP + Water -> Formamidopyrimidine nucleoside triphosphate  (cytosol)
   Genes: BH712_RS17630

27. Formamidopyrimidine Nucleoside Triphosphate 7, 8-8, 9-Dihydrolase (r0775), EC 3.5.4.16
   Formamidopyrimidine nucleoside triphosphate + Water -> 2,5-Diaminopyrimidine nucleoside triphosphate + Formate + proton  (cytosol)
   Genes: BH712_RS17630

28. GTP 7, 8-8, 9-Dihydrolase (r0777), EC 3.5.4.16
   2,5-Diaminopyrimidine nucleoside triphosphate -> 2,5-Diamino-6-(5-triphosphoryl-3,4-trihydroxy-2-oxopentyl)- amino-4-oxopyrimidine  (cytosol)
   Genes: BH712_RS17630

29. 2-Amino-4-Hydroxy-6- (Erythro-1, 2, 3-Trihydroxypropyl) Dihydropteridine Triphosphate 7, 8-8, 9-Dihydrolase (r0708), EC 3.5.4.16
   7,8-dihydroneopterin 3-triphosphate(4-) + Water -> 2,5-Diamino-6-(5-triphosphoryl-3,4-trihydroxy-2-oxopentyl)- amino-4-oxopyrimidine  (cytosol)
   Genes: BH712_RS17630

Genes: fmt, BH712_RS19925, 888063.3.726.peg, 888063.3.2640_22.peg, 888063.3.4035_21.peg, pglZ, 888063.3.3546.peg, BH712_RS03645, folA, BH712_RS10795, BH712_RS24025, dfrA51, 888063.3.1700_12.peg, 888063.3.4414_12.peg, 888063.3.3090_11_19.peg, 888063.3.3734_7.peg, folP, BH712_RS20480, aroA, 888063.3.3863.peg, BH712_RS16510, purN, BH712_RS17040, BH712_RS21810, I6L63_RS02780, purU, BH712_RS01195, I6L63_RS02845, 888063.3.1603.peg, BH712_RS15310, metF, BH712_RS08660, BH712_RS17630